L-tryptophan biosynthesis in Methanothermobacter defluvii

Class: Amino-acid biosynthesis. Proteins placed by automatic annotation (unreviewed entries).

Sub-pathway: L-tryptophan from chorismate
Step 1 of 5: anthranilate synthase (EC 4.1.3.27). Genes: trpE (C7452_1255, A0A371NB89)
  chorismate + L-glutamine = anthranilate + pyruvate + L-glutamate + H(+) [RHEA:21732]
Step 2 of 5: anthranilate phosphoribosyltransferase (EC 2.4.2.18). Genes: trpD (C7452_1249, A0A371NB83)
  N-(5-phospho-beta-D-ribosyl)anthranilate + diphosphate = 5-phospho-alpha-D-ribose 1-diphosphate + anthranilate [RHEA:11768]
Step 3 of 5: phosphoribosylanthranilate isomerase (EC 5.3.1.24). Genes: trpF (C7452_1252, A0A371NCP7)
  N-(5-phospho-beta-D-ribosyl)anthranilate = 1-(2-carboxyphenylamino)-1-deoxy-D-ribulose 5-phosphate [RHEA:21540]
Step 4 of 5: indole-3-glycerol-phosphate synthase (EC 4.1.1.48). Genes: trpC (C7452_1253, A0A371NB78)
  1-(2-carboxyphenylamino)-1-deoxy-D-ribulose 5-phosphate + H(+) = (1S,2R)-1-C-(indol-3-yl)glycerol 3-phosphate + CO2 + H2O [RHEA:23476]
Step 5 of 5: tryptophan synthase (EC 4.2.1.20). Genes: trpB (C7452_1251, A0A371NB71), trpA (C7452_1250, A0A371NCZ6)
  (1S,2R)-1-C-(indol-3-yl)glycerol 3-phosphate + L-serine = D-glyceraldehyde 3-phosphate + L-tryptophan + H2O [RHEA:10532]
